Reactions with no subsystem in Escherichia sp 4 1 40B
Subsystem of AGORA2 Escherichia sp 4 1 40B, a genome-scale metabolic model of Escherichia sp 4 1 40B, version 2.01. It holds 35 reactions and 11 genes.

1. ATP synthase (four protons for one ATP), periplasmatic (ATPS4pp)
   ADP [cytosol] + 4 H+ [periplasm] + phosphate [cytosol] -> ATP [cytosol] + H2O [cytosol] + 3 H+ [cytosol]

2. cytochrome oxidase bd (ubiquinol-8: 2 protons), periplasmatic (CYTBDpp)
   2 H+ [cytosol] + 0.5 O2 [cytosol] + Ubiquinol-8 [cytosol] -> H2O [cytosol] + 2 H+ [periplasm] + Ubiquinone-8 [cytosol]

3. formate dehydrogenase (quinone-8: 2 protons), periplasmatic (FDH2pp)
   Formate [cytosol] + 3 H+ [cytosol] + Ubiquinone-8 [cytosol] -> CO2 [cytosol] + 2 H+ [periplasm] + Ubiquinol-8 [cytosol]

4. FMNH2-dependent monooxygenase (FDMO), EC 1.14.14.5
   Reduced FMN + Isethionic acid + O2 -> FMN + glycolaldehyde + H2O + H+ + Sulfite  (cytosol)
   Genes: 457401.3.peg.1259
   MetaNetX MNXR82815

5. FMNH2-dependent monooxygenase (methanesulfonate) (FDMO2), EC 1.14.14.34, 1.14.14.5, 1.14.14.
   Reduced FMN + methanesulfonate + O2 -> formaldehyde + FMN + H2O + H+ + Sulfite  (cytosol)
   Genes: 457401.3.peg.1259
   MetaNetX MNXR82816

6. FMNH2-dependent monooxygenase (ethanesulfonate) (FDMO3)
   ethanesulfonate + Reduced FMN + O2 -> Acetaldehyde + FMN + H2O + H+ + Sulfite  (cytosol)
   Genes: 457401.3.peg.1259
   MetaNetX MNXR82817

7. FMNH2-dependent monooxygenase (butanesulfonate) (FDMO4), EC 1.14.14.5
   butanesulfonate + Reduced FMN + O2 -> Butanal + FMN + H2O + H+ + Sulfite  (cytosol)
   Genes: 457401.3.peg.1259
   MetaNetX MNXR82818

8. FMN-dependent monooxygenase (hexanesulfonate) (FDMO5)
   Reduced FMN + hexanesulfonate + O2 -> FMN + H2O + H+ + hexanal + Sulfite  (cytosol)
   Genes: 457401.3.peg.1259
   MetaNetX MNXR94327

9. FMNH2-dependent monooxygenase (sulfoacetate) (FDMO6)
   Reduced FMN + O2 + sulfoacetate -> FMN + glyoxylate + H2O + H+ + Sulfite  (cytosol)
   Genes: 457401.3.peg.1259
   MetaNetX MNXR82820

10. frdo (FRDO), EC 1.18.1.2
   Reduced ferredoxin + NADP+ -> Oxidized ferredoxin + H+ + NADPH  (cytosol)
   Genes: 457401.3.peg.4473

11. hydrogenase (ubiquinone-8: 2 protons), periplasmatic (HYD1pp)
   Hydrogen [cytosol] + 2 H+ [cytosol] + Ubiquinone-8 [cytosol] -> 2 H+ [periplasm] + Ubiquinol-8 [cytosol]

12. NADH dehydrogenase (ubiquinone-8 ) (NADH5), EC 1.6.5.3
   H+ + NADH + Ubiquinone-8 -> NAD+ + Ubiquinol-8  (cytosol)
   Genes: 457401.3.peg.1082
   MetaNetX MNXR83430

13. NADH dehydrogenase (ubiquinone-8 & 3.5 protons), periplasmatic (NADH6pp)
   4.5 H+ [cytosol] + NADH [cytosol] + Ubiquinone-8 [cytosol] -> 3.5 H+ [periplasm] + NAD+ [cytosol] + Ubiquinol-8 [cytosol]

14. Nitrate reductase (Ubiquinol-8), periplasmatic (NO3R1pp)
   2 H+ [cytosol] + Nitrate [cytosol] + Ubiquinol-8 [cytosol] -> H2O [cytosol] + 2 H+ [periplasm] + Nitrite [cytosol] + Ubiquinone-8 [cytosol]

15. Cytochrome c nitrite reductase (NTRIR5), EC 1.7.2.2
   6 Ferricytochrome c + 2 H2O + Ammonium <-> 6 Ferrocytochrome C + 8 H+ + Nitrite  (cytosol)
   Genes: 457401.3.peg.3347
   MetaNetX MNXR93873

16. Respiratory nitrate reductase, periplasmic (Ubiquinol), periplasmatic (NO3rPuqpp)
   Nitrate [periplasm] + Ubiquinol-8 [cytosol] -> H2O [periplasm] + Nitrite [periplasm] + Ubiquinone-8 [cytosol]

17. Ammonia-forming cytochrome c nitrite reductase, periplasmic (Menaquinol), periplasmatic (NO2rPmqpp)
   2 H+ [periplasm] + 3 Menaquinol 8 [cytosol] + Nitrite [periplasm] -> 2 H2O [periplasm] + 3 Menaquinone 8 [cytosol] + Ammonium [periplasm]

18. Hydrogenase (menaquinone8: 2 protons), periplasmatic (HYD2pp)
   Hydrogen [cytosol] + 2 H+ [cytosol] + Menaquinone 8 [cytosol] -> 2 H+ [periplasm] + Menaquinol 8 [cytosol]

19. Cytochrome oxidase, proton pump (Menaquinol), periplasmatic (CYOmqpp)
   4 H+ [cytosol] + Menaquinol 8 [cytosol] + 0.5 O2 [cytosol] -> H2O [cytosol] + 4 H+ [periplasm] + Menaquinone 8 [cytosol]

20. NADH dehydrogenase (menaquinone-8 & 0 protons) (NADH10), EC 1.6.5.3
   H+ + Menaquinone 8 + NADH -> Menaquinol 8 + NAD+  (cytosol)
   Genes: 457401.3.peg.1082
   MetaNetX MNXR83428

21. cytochrome oxidase bd (menaquinol-8: 2 protons), periplasmatic (CYTBD2pp)
   2 H+ [cytosol] + Menaquinol 8 [cytosol] + 0.5 O2 [cytosol] -> H2O [cytosol] + 2 H+ [periplasm] + Menaquinone 8 [cytosol]

22. Dimethyl sulfoxide reductase (Menaquinol 8) (DMSOR1), EC 1.8.5.3
   Dimethyl sulfoxide + Menaquinol 8 -> Dimethyl sulfide + H2O + Menaquinone 8  (cytosol)
   Genes: 457401.3.peg.1303 and 457401.3.peg.1304 and 457401.3.peg.1305
   MetaNetX MNXR26703

23. Dimethyl sulfoxide reductase (Menaquinol), periplasmatic (DMSORmqpp)
   Dimethyl sulfoxide [periplasm] + Menaquinol 8 [cytosol] -> Dimethyl sulfide [periplasm] + H2O [periplasm] + Menaquinone 8 [cytosol]

24. Nitrate reductase (Menaquinol-8), periplasmatic (NO3R2pp)
   2 H+ [cytosol] + Menaquinol 8 [cytosol] + Nitrate [cytosol] -> H2O [cytosol] + 2 H+ [periplasm] + Menaquinone 8 [cytosol] + Nitrite [cytosol]

25. Respiratory nitrate reductase, periplasmic (Menaquinol), periplasmatic (NO3rPmqpp)
   Menaquinol 8 [cytosol] + Nitrate [periplasm] -> H2O [periplasm] + Menaquinone 8 [cytosol] + Nitrite [periplasm]

26. Ammonia-forming cytochrome c nitrite reductase, periplasmic (Ubiquinol), periplasmatic (NO2rPuqpp)
   2 H+ [periplasm] + Nitrite [periplasm] + 3 Ubiquinol-8 [cytosol] -> 2 H2O [periplasm] + Ammonium [periplasm] + 3 Ubiquinone-8 [cytosol]

27. Trimethylamine N-oxide reductase (menaquinol 8) (TMAOR1), EC 1.6.6.9
   H+ + Menaquinol 8 + Trimethylamine N-oxide -> H2O + Menaquinone 8 + trimethylamine  (cytosol)
   Genes: 457401.3.peg.1303 and 457401.3.peg.1304 and 457401.3.peg.1305
   MetaNetX MNXR26708

28. Trimethylamine N-oxide reductase menaquinol 8 (extracellular) irreversible, periplasmatic (TMAOR1epp)
   H+ [periplasm] + Menaquinol 8 [cytosol] + Trimethylamine N-oxide [periplasm] -> H2O [periplasm] + Menaquinone 8 [cytosol] + trimethylamine [periplasm]

29. Trimethylamine N-oxide reductase demethylmenaquinol 8 (extracellular), periplasmatic (TMAOR2epp)
   2-Demethylmenaquinol 8 [cytosol] + H+ [periplasm] + Trimethylamine N-oxide [periplasm] <-> 2-Demethylmenaquinone 8 [cytosol] + H2O [periplasm] + trimethylamine [periplasm]

30. Hydrogenase (Demethylmenaquinone-8: 2 protons) (HYD3), EC 1.12.99.6
   2-Demethylmenaquinone 8 + Hydrogen -> 2-Demethylmenaquinol 8  (cytosol)
   Genes: (457401.3.peg.1221 and 457401.3.peg.1222) or (457401.3.peg.3190 and 457401.3.peg.3193)
   MetaNetX MNXR69268

31. Dimethyl sulfoxide reductase (Demethylmenaquinol 8) (DMSOR2), EC 1.8.5.3
   2-Demethylmenaquinol 8 + Dimethyl sulfoxide -> 2-Demethylmenaquinone 8 + Dimethyl sulfide + H2O  (cytosol)
   Genes: 457401.3.peg.1303 and 457401.3.peg.1304 and 457401.3.peg.1305
   MetaNetX MNXR26772

32. NADH dehydrogenase (demethylmenaquinone-8 & 0 protons) (NADH9), EC 1.6.5.3
   2-Demethylmenaquinone 8 + H+ + NADH -> 2-Demethylmenaquinol 8 + NAD+  (cytosol)
   Genes: 457401.3.peg.1082
   MetaNetX MNXR26765

33. Dimethyl sulfoxide reductase (2-demethylmenaquinone), periplasmatic (DMSORdmqpp)
   2-Demethylmenaquinol 8 [cytosol] + Dimethyl sulfoxide [periplasm] -> 2-Demethylmenaquinone 8 [cytosol] + Dimethyl sulfide [periplasm] + H2O [periplasm]

34. Trimethylamine N-oxide reductase (demethylmenaquinol 8) (TMAOR2), EC 1.6.6.9
   2-Demethylmenaquinol 8 + H+ + Trimethylamine N-oxide -> 2-Demethylmenaquinone 8 + H2O + trimethylamine  (cytosol)
   Genes: 457401.3.peg.1303 and 457401.3.peg.1304 and 457401.3.peg.1305
   MetaNetX MNXR26771

35. biomass536
   0.0078094 acyl carrier protein + 0.029088 Peptidoglycan polymer (n subunits) + 0.50006 L-alanine + 0.0078094 S-Adenosyl-L-methionine + 0.28827 L-arginine + 0.23468 L-asparagine + 0.23468 L-aspartate + 40.1701 ATP + 0.0078094 calcium(2+) + 0.0078094 Chloride + 0.0078094 CoA + 0.0078094 Co2+ + 0.029088 core oligosaccharide lipid A + 0.12988 CTP + 0.0078094 Cu2+ + 0.08898 L-cysteine + 0.011747 dATP + 0.011747 dCTP + 0.011747 dGTP + DNA replication + 0.02504 dTDP-L-rhamnose + 0.011747 dTTP + 0.0078094 FAD + 0.0078094 Fe2+ + 0.0078094 Fe3+ + 0.25601 L-glutamine + 0.25601 L-glutamate + 0.5958 Glycine + 0.2091 GTP + 34.7965 H2O + 0.092623 L-histidine + 0.28255 L-isoleucine + 0.0078094 potassium + 0.02504 KDO(2)-lipid IV(A) with laurate + 0.43866 L-leucine + 0.33355 L-lysine + 0.14934 L-methionine + 0.0078094 magnesium + 0.0078094 Mn2+ + 0.0078094 NAD+ + 0.0078094 NADP+ + 0.18056 L-phenylalanine + 0.21543 L-proline + Protein biosynthesis + 0.0078094 Pyridoxal 5-phosphate + 0.0078094 Riboflavin + RNA transcription + 0.2097 L-serine + 0.0078094 sulfate + 0.24665 L-threonine + 0.055157 L-tryptophan + 0.13425 L-tyrosine + 0.029088 Undecaprenyl diphosphate + 0.14027 UTP + 0.4116 L-valine + 0.0078094 Zinc -> 0.029088 Peptidoglycan polymer (n-1 subunits) + 40 ADP + 0.0078094 apoprotein + Produced biomass + 40 H+ + 39.9922 phosphate + 0.6024 Diphosphate  (cytosol)